L-phenylalanine degradation in Actinopolyspora alba

Class: Amino-acid degradation. Proteins placed by automatic annotation (unreviewed entries).

Other members. Genes: SAMN04487819_104156 (A0A1I1VSE5)
